# Methane metabolism - Thiomicrolovo zhangzhouensis
KEGG pathway tzh00680
Organism: Thiomicrolovo zhangzhouensis (Prokaryotes > Bacteria > Campylobacterota > Thiomicrolovo)
Projected from a reference pathway through KEGG orthologs, so not all of it need apply to this organism.
Only part of this genome's gene assignments is listed here.
Class: Metabolism > Energy metabolism

[Serine biosynthesis, glycerate-3P => serine (module M00020, partly present)]
(1) 3-Phospho-D-glycerate => 3-Phosphonooxypyruvate. 3-Phospho-D-glycerate + NAD+ <=> 3-Phosphonooxypyruvate + NADH + H+ (R01513, EC 1.1.1.95). Catalysed by D-3-phosphoglycerate dehydrogenase / 2-oxoglutarate reductase: serA (WCX18_04665).
(2) 3-Phosphonooxypyruvate => O-Phospho-L-serine. Reaction R04173.
(3) O-Phospho-L-serine => L-Serine. O-Phospho-L-serine + H2O <=> L-Serine + Orthophosphate (R00582, EC 3.1.3.3). Catalysed by phosphoserine phosphatase: serB (WCX18_03230).

[Further reactions]
  2-Phospho-D-glycerate <=> Phosphoenolpyruvate. 2-Phospho-D-glycerate <=> Phosphoenolpyruvate + H2O (R00658, EC 4.2.1.11). Catalysed by enolase 1/2/3: eno (WCX18_00965).
  Oxaloacetate => (S)-Malate. (S)-Malate + NAD+ <=> Oxaloacetate + NADH + H+ (R00342, EC 1.1.1.37). Catalysed by malate dehydrogenase: mdh (WCX18_06595).
  Acetyl phosphate <=> Acetyl-CoA. Acetyl-CoA + Orthophosphate <=> CoA + Acetyl phosphate (R00230, EC 2.3.1.8). Catalysed by phosphate acetyltransferase: pta (WCX18_00665).
  Acetate <=> Acetyl-CoA. ATP + Acetate + CoA <=> AMP + Diphosphate + Acetyl-CoA (R00235, EC 6.2.1.1). Catalysed by acetyl-CoA synthetase: acs (WCX18_09220).
  (2R)-3-Sulfolactate => 3-Sulfopyruvate. (2R)-3-Sulfolactate + NAD+ <=> 3-Sulfopyruvate + NADH + H+ (R07136, EC 1.1.1.37). Catalysed by malate dehydrogenase: mdh.
  Glycerone phosphate <=> D-Fructose 1,6-bisphosphate. D-Fructose 1,6-bisphosphate <=> Glycerone phosphate + D-Glyceraldehyde 3-phosphate (R01068, EC 4.1.2.13). Catalysed by fructose-bisphosphate aldolase, class II: fbaA (WCX18_07260).
  2-Phospho-D-glycerate <=> 3-Phospho-D-glycerate (R01518, EC 5.4.2.12). Catalysed by 2,3-bisphosphoglycerate-independent phosphoglycerate mutase: gpmI (WCX18_02195).
